Pathway: Pyruvate metabolism - Streptomyces alboniger
KEGG pathway salw00620
Organism: Streptomyces alboniger (Prokaryotes > Bacteria > Actinomycetota > Streptomyces)
The steps and any description are KEGG's general ones. This genome's genes are matched to them by orthology.
Class: Metabolism > Carbohydrate metabolism

Pyruvate oxidation, pyruvate => acetyl-CoA (module M00307, complete in this genome)
(1) Pyruvate + Thiamin diphosphate => 2-(alpha-Hydroxyethyl)thiamine diphosphate. Pyruvate + Thiamin diphosphate <=> 2-(alpha-Hydroxyethyl)thiamine diphosphate + CO2 (R00014, EC 1.2.4.1). Catalysed by pyruvate dehydrogenase E1 component: aceE (CP975_09610), aceE (CP975_10640).
(2) 2-(alpha-Hydroxyethyl)thiamine diphosphate + Enzyme N6-(lipoyl)lysine <=> [Dihydrolipoyllysine-residue acetyltransferase] S-acetyldihydrolipoyllysine + Thiamin diphosphate (R03270, EC 1.2.4.1). Catalysed by pyruvate dehydrogenase E1 component: aceE.
(3) [Dihydrolipoyllysine-residue acetyltransferase] S-acetyldihydrolipoyllysine <=> Acetyl-CoA + Enzyme N6-(dihydrolipoyl)lysine. Acetyl-CoA + Enzyme N6-(dihydrolipoyl)lysine <=> CoA + [Dihydrolipoyllysine-residue acetyltransferase] S-acetyldihydrolipoyllysine (R02569, EC 2.3.1.12). Catalysed by pyruvate dehydrogenase E2 component (dihydrolipoyllysine-residue acetyltransferase): sucB (CP975_09600).
  Alternative to steps 1-3: Pyruvate => Acetyl-CoA. Pyruvate + CoA + NAD+ <=> Acetyl-CoA + CO2 + NADH + H+ (R00209, EC 1.2.1.104). Catalysed by pyruvate dehydrogenase E1 component: aceE; dihydrolipoyl dehydrogenase: lpdA (CP975_00730), lpdA (CP975_01530), lpdA (CP975_09595); pyruvate dehydrogenase E2 component (dihydrolipoyllysine-residue acetyltransferase): sucB. Alternatively: 2 Reduced ferredoxin + Acetyl-CoA + CO2 + 2 H+ <=> 2 Oxidized ferredoxin + Pyruvate + CoA (R01196, EC 1.2.7.11). Catalysed by 2-oxoglutarate/2-oxoacid ferredoxin oxidoreductase subunit alpha: CP975_20675; 2-oxoglutarate/2-oxoacid ferredoxin oxidoreductase subunit beta: CP975_20670.
(4) Enzyme N6-(dihydrolipoyl)lysine <=> Enzyme N6-(lipoyl)lysine. Enzyme N6-(dihydrolipoyl)lysine + NAD+ <=> Enzyme N6-(lipoyl)lysine + NADH + H+ (R07618, EC 1.8.1.4). Catalysed by dihydrolipoyl dehydrogenase: lpdA.

Phosphate acetyltransferase-acetate kinase pathway, acetyl-CoA => acetate (module M00579, complete in this genome)
(1) Acetyl-CoA <=> Acetyl phosphate. Acetyl-CoA + Orthophosphate <=> CoA + Acetyl phosphate (R00230, EC 2.3.1.8). Catalysed by phosphate acetyltransferase: CP975_24820.
(2) Acetyl phosphate <=> Acetate. ATP + Acetate <=> ADP + Acetyl phosphate (R00315, EC 2.7.2.1). Catalysed by acetate kinase: CP975_24815.

CAM (Crassulacean acid metabolism), dark (module M00168, complete in this genome)
(1) Phosphoenolpyruvate + CO2 => Oxaloacetate. Orthophosphate + Oxaloacetate <=> H2O + Phosphoenolpyruvate + CO2 (R00345, EC 4.1.1.31). Catalysed by phosphoenolpyruvate carboxylase: CP975_14390.
(2) Oxaloacetate <=> (S)-Malate. (S)-Malate + NAD+ <=> Oxaloacetate + NADH + H+ (R00342, EC 1.1.1.37). Catalysed by malate dehydrogenase: CP975_21570.

Further reactions
  Pyruvate <=> Phosphoenolpyruvate. ATP + Pyruvate + Orthophosphate <=> AMP + Phosphoenolpyruvate + Diphosphate (R00206, EC 2.7.9.1). Catalysed by pyruvate, orthophosphate dikinase: CP975_11210.
  Phosphoenolpyruvate => Pyruvate. ATP + Pyruvate <=> ADP + Phosphoenolpyruvate (R00200, EC 2.7.1.40). Catalysed by pyruvate kinase: pyk (CP975_08690), pyk (CP975_24810).
  Acetyl phosphate => Acetate. Acetyl phosphate + H2O <=> Acetate + Orthophosphate (R00317, EC 3.6.1.7). Catalysed by acylphosphatase: CP975_25750.
  Acetate <=> Acetyl-CoA. ATP + Acetate + CoA <=> ADP + Acetyl-CoA + Orthophosphate (R00229, EC 6.2.1.13). Catalysed by acetate---CoA ligase (ADP-forming): CP975_15195.
  Acetate <=> Acetyl adenylate. ATP + Acetate <=> Diphosphate + Acetyl adenylate (R00316, EC 6.2.1.1). Catalysed by acetyl-CoA synthetase: acs (CP975_19285).
  Acetyl adenylate <=> Acetyl-CoA. Acetyl adenylate + CoA <=> AMP + Acetyl-CoA (R00236, EC 6.2.1.1). Catalysed by acetyl-CoA synthetase: acs.
  Acetyl-CoA => Acetoacetyl-CoA. 2 Acetyl-CoA <=> CoA + Acetoacetyl-CoA (R00238, EC 2.3.1.9). Catalysed by acetyl-CoA C-acetyltransferase: CP975_14155, CP975_24665, CP975_31075, CP975_32740.
  Acetyl-CoA => (S)-Malate. (S)-Malate + CoA <=> Acetyl-CoA + H2O + Glyoxylate (R00472, EC 2.3.3.9). Catalysed by malate synthase: CP975_29330.
  (S)-Malate <=> Pyruvate. (S)-Malate + NAD+ <=> Pyruvate + CO2 + NADH + H+ (R00214, EC 1.1.1.38). Catalysed by malate dehydrogenase (oxaloacetate-decarboxylating): CP975_07105, CP975_13330, CP975_24130.
  Pyruvate => Acetate. Pyruvate + Ubiquinone + H2O <=> Acetate + Ubiquinol + CO2 (R03145, EC 1.2.5.1). Catalysed by pyruvate dehydrogenase (quinone): CP975_28705.
  Acetyl-CoA => Malonyl-CoA. ATP + Acetyl-CoA + HCO3- <=> ADP + Orthophosphate + Malonyl-CoA (R00742, EC 6.4.1.2). Catalysed by acetyl-CoA/propionyl-CoA/long-chain acyl-CoA carboxylase, biotin carboxylase, biotin carboxyl carrier protein: CP975_22080, CP975_27385.
  Acetyl-CoA => alpha-Isopropylmalate. alpha-Isopropylmalate + CoA <=> Acetyl-CoA + 3-Methyl-2-oxobutanoic acid + H2O (R01213, EC 2.3.3.13). Catalysed by 2-isopropylmalate synthase: leuA (CP975_11400), CP975_25450, CP975_33840.
  (R)-Lactate => Pyruvate. (R)-Lactate + Acceptor <=> Pyruvate + Reduced acceptor (R00297, EC 1.1.99.6). Catalysed by D-lactate dehydrogenase: CP975_02350.
  (R)-Lactate <=> Pyruvate. (R)-Lactate + NAD+ <=> Pyruvate + NADH + H+ (R00704, EC 1.1.1.28). Catalysed by D-lactate dehydrogenase: CP975_09310.
  Phosphoenolpyruvate => Pyruvate. Nucleoside triphosphate + Pyruvate <=> NDP + Phosphoenolpyruvate (R02320, EC 2.7.1.40). Catalysed by pyruvate kinase: pyk.
  Oxaloacetate <=> Phosphoenolpyruvate. GTP + Oxaloacetate <=> GDP + Phosphoenolpyruvate + CO2 (R00431, EC 4.1.1.32). Catalysed by phosphoenolpyruvate carboxykinase (GTP): CP975_22315.
  Oxaloacetate <=> Phosphoenolpyruvate. ITP + Oxaloacetate <=> IDP + Phosphoenolpyruvate + CO2 (R00726, EC 4.1.1.32). Catalysed by phosphoenolpyruvate carboxykinase (GTP): CP975_22315.
  (S)-Malate <=> Fumarate. (S)-Malate <=> Fumarate + H2O (R01082, EC 4.2.1.2). Catalysed by fumarate hydratase, class I: CP975_22590; fumarate hydratase, class II: CP975_22580.
  (S)-Lactate => Acetate. (S)-Lactate + Oxygen <=> Acetate + CO2 + H2O (R00319, EC 1.13.12.4). Catalysed by lactate 2-monooxygenase: CP975_00250.
  Ethanol <=> Acetaldehyde. Ethanol + NADP+ <=> Acetaldehyde + NADPH + H+ (R00746, EC 1.1.1.2). Catalysed by alcohol dehydrogenase (NADP+): CP975_22170, CP975_34485.
  Acetaldehyde <=> Acetate. Acetaldehyde + NAD+ + H2O <=> Acetate + NADH + H+ (R00710, EC 1.2.1.3). Catalysed by aldehyde dehydrogenase (NAD+): CP975_02230, CP975_06875, CP975_10410, CP975_19585, CP975_22020, CP975_33365.
  Acetaldehyde <=> Acetate. Acetaldehyde + NADP+ + H2O <=> Acetate + NADPH + H+ (R00711, EC 1.2.1.-). Catalysed by aldehyde dehydrogenase: CP975_02525.
  Ethanol <=> Acetaldehyde. Ethanol + NAD+ <=> Acetaldehyde + NADH + H+ (R00754, EC 1.1.1.1). Catalysed by S-(hydroxymethyl)glutathione dehydrogenase / alcohol dehydrogenase: CP975_06870, CP975_10325.
  (R)-S-Lactoylglutathione => (R)-Lactate. (R)-S-Lactoylglutathione + H2O <=> Glutathione + (R)-Lactate (R01736, EC 3.1.2.6). Catalysed by hydroxyacylglutathione hydrolase: CP975_05650.

Modules complete in this genome
  Phosphate acetyltransferase-acetate kinase pathway, acetyl-CoA => acetate (M00579)
  CAM (Crassulacean acid metabolism), dark (M00168)
  Pyruvate oxidation, pyruvate => acetyl-CoA (M00307)
